Pectin degradation in Arsukibacterium tuosuense

Class: Glycan metabolism. Proteins placed by automatic annotation (unreviewed entries).

Sub-pathway: 2-dehydro-3-deoxy-D-gluconate from pectin
Step 4 of 5: 5-dehydro-4-deoxy-D-glucuronate isomerase (EC 5.3.1.17). Genes: kduI (SAMN06297280_2631, A0A285J2Q7)
  5-dehydro-4-deoxy-D-glucuronate = 3-deoxy-D-glycero-2,5-hexodiulosonate [RHEA:23896]
